Protein biosynthesis > mRNA quality control > NGD No-Go Decay > peptidyl-tRNA hydrolase (VMS1)
Musa acuminata, MapMan bin assignment (PLAZA 5.0)

Identifier: 17.3.3.3
Parent bin: Protein biosynthesis > mRNA quality control > NGD No-Go Decay

Genes assigned to this bin (1):
- Ma04_g37030
